# Protein homeostasis > proteolysis > metallopeptidase activities > FtsH endopeptidase activities > FtsH mitochondrial protease complexes > i-AAA protease activities > ATP-dependent metalloprotease (FtsH4/11)

Organism: Zea mays
Source: MapMan bin assignment (MapMan store resource 537)

Genes assigned to this bin (5):
- LOC100502173 (ATP-dependent zinc metalloprotease FTSH 11 chloroplastic/mitochondrial)
- LOC103635431 (ATP-dependent zinc metalloprotease FTSH 5, mitochondrial)
- LOC100384366 (ATP-dependent zinc metalloprotease FTSH 4 mitochondrial)
- LOC103636076 (ATP-dependent zinc metalloprotease FTSH 9, chloroplastic/mitochondrial)
- LOC100382151 (uncharacterized LOC100382151)

Identifier: 19.4.5.8.1.1.1
Parent bin: Protein homeostasis > proteolysis > metallopeptidase activities > FtsH endopeptidase activities > FtsH mitochondrial protease complexes > i-AAA protease activities
